EMBL GEMs Hippea alviniae EP5 r: Methionine Metabolism
Organism: Hippea alviniae EP5 r
3 reactions and 3 genes.
The model file names no subsystems; reactions are grouped by the subsystem or pathway that their identifiers have in BiGG, VMH, KEGG or MetaCyc, so a group may be only a fragment of its pathway.

reaction | equation | compartment | EC | gene rule | PMID
Adenosylhomocysteinase | S-Adenosyl-L-homocysteine + H2O <-> Adenosine + L-Homocysteine | cytosol | 3.3.1.1 | WP_022670137.1 | -
Methionine synthase | 5-Methyltetrahydrofolate + L-Homocysteine -> H+ + L-Methionine + 5,6,7,8-Tetrahydrofolate | cytosol | 2.1.1.13 | WP_022670086.1 | -
Methionine adenosyltransferase | ATP + H2O + L-Methionine -> S-Adenosyl-L-methionine + Phosphate + Diphosphate | cytosol | 2.5.1.6 | WP_022670136.1 | -